Alanine, aspartate and glutamate metabolism in Psychromonas sp. CNPT3
Subsystem of KBase model GCF_000153405.2, a genome-scale metabolic model of Psychromonas sp. CNPT3. It holds 13 reactions and 15 genes.
The model file names no subsystems; reactions are grouped by the subsystem or pathway that their identifiers have in BiGG, VMH, KEGG or MetaCyc, so a group may be only a fragment of its pathway.

reaction | equation | compartment | EC | gene rule | PMID
rxn00262_c0: L-Aspartic acid:oxygen oxidoreductase (deaminating) | H2O + O2 + L-Aspartate -> NH3 + H2O2 + Oxaloacetate | cytosol | 1.4.3.16, 1.4.3.2 | PCNPT3_RS00475 | -
rxn00260_c0: L-Aspartate:2-oxoglutarate aminotransferase | 2-Oxoglutarate + L-Aspartate <-> L-Glutamate + Oxaloacetate | cytosol | 2.6.1.1 | PCNPT3_RS10190 and PCNPT3_RS06195 | -
rxn00555_c0: L-glutamine:D-fructose-6-phosphate isomerase (deaminating) | L-Glutamine + D-fructose-6-phosphate <-> L-Glutamate + D-Glucosamine phosphate | cytosol | 2.6.1.16 | PCNPT3_RS00810 | -
rxn00503_c0: (S)-1-pyrroline-5-carboxylate:NAD+ oxidoreductase | 2 H2O + NAD + 1-Pyrroline-5-carboxylate <-> NADH + L-Glutamate + H+ | cytosol | 1.5.1.12 | PCNPT3_RS02045 | -
rxn00182_c0: L-Glutamate:NAD+ oxidoreductase (deaminating) | H2O + NAD + L-Glutamate <-> NADH + NH3 + 2-Oxoglutarate + H+ | cytosol | 1.4.1.2, 1.4.1.3, 1.4.1.4 | PCNPT3_RS10315 | -
rxn00085_c0: L-Glutamate:NADP+ oxidoreductase (transaminating) | NADP + 2 L-Glutamate <-> NADPH + 2-Oxoglutarate + L-Glutamine + H+ | cytosol | 1.4.1.13 | PCNPT3_RS03395 and PCNPT3_RS03400 | -
rxn00416_c0: L-aspartate:L-glutamine amido-ligase (AMP-forming) | H2O + ATP + L-Aspartate + L-Glutamine -> PPi + AMP + L-Glutamate + 2 H+ + L-Asparagine | cytosol | 6.3.5.4 | PCNPT3_RS03450 | -
rxn00187_c0: L-Glutamate:ammonia ligase (ADP-forming) | ATP + NH3 + L-Glutamate -> ADP + Phosphate + L-Glutamine + H+ | cytosol | 6.3.1.2 | PCNPT3_RS01335 | -
rxn00340_c0: L-Aspartate:ammonia ligase (AMP-forming) | ATP + NH3 + L-Aspartate -> PPi + AMP + 2 H+ + L-Asparagine | cytosol | 6.3.1.1, 6.3.5.4 | PCNPT3_RS10160 | -
rxn00278_c0: L-Alanine:NAD+ oxidoreductase (deaminating) | H2O + NAD + L-Alanine <-> NADH + NH3 + Pyruvate + H+ | cytosol | 1.4.1.1 | PCNPT3_RS03055 | -
rxn01434_c0: L-Citrulline:L-aspartate ligase (AMP-forming) | ATP + L-Aspartate + Citrulline <-> PPi + AMP + 2 H+ + L-Argininosuccinate | cytosol | 6.3.4.5 | PCNPT3_RS01780 | -
rxn00802_c0: 2-(Nomega-L-arginino)succinate arginine-lyase (fumarate-forming) | L-Argininosuccinate <-> L-Arginine + Fumarate | cytosol | 4.3.2.1 | PCNPT3_RS01785 | -
rxn00347_c0: L-Aspartate ammonia-lyase | L-Aspartate <-> NH3 + Fumarate | cytosol | 3.5.1.38, 4.3.1.1 | PCNPT3_RS02655 | -

Genes: PCNPT3_RS00475, PCNPT3_RS03450, PCNPT3_RS01785, PCNPT3_RS10160, PCNPT3_RS00810, PCNPT3_RS02045, PCNPT3_RS10315, PCNPT3_RS01335, PCNPT3_RS03055, PCNPT3_RS10190, PCNPT3_RS06195, PCNPT3_RS01780, PCNPT3_RS03395, PCNPT3_RS03400, PCNPT3_RS02655